MapMan bin: Solute transport > carrier-mediated transport > APC superfamily > metal cation transporter (NRAMP)
Species: Lolium perenne
Database: MapMan bin assignment (PLAZA 5.0)
Identifier: 24.2.3.10
Parent bin: Solute transport > carrier-mediated transport > APC superfamily

Genes assigned to this bin (9):
- V3.Lp_chr6_0G5288
- V3.Lp_chr5_0G3192
- V3.Lp_chr6_0G9236
- V3.Lp_chr2_0G24636
- V3.Lp_chr7_0.1G11280
- V3.Lp_chr3_0G23498
- V3.Lp_chr7_0.1G5802
- V3.Lp_chr4_0G9850
- V3.Lp_chr2_0G12296
